5-methoxycarbonylmethyl-2-thiouridine-tRNA biosynthesis in Puccinia striiformis

Class: tRNA modification. Proteins placed by automatic annotation (unreviewed entries).

Member: glutamate-5-semialdehyde dehydrogenase (EC 1.2.1.41). Genes: PSTT_14053 (A0A2S4UP01), PSHT_02775 (A0A2S4WHB7)
  L-glutamate 5-semialdehyde + phosphate + NADP(+) = L-glutamyl 5-phosphate + NADPH + H(+) [RHEA:19541]
Member: tRNA carboxymethyluridine synthase (EC 2.3.1.311). Genes: PSHT_15385 (A0A2S4UFQ9), PSTT_03669 (A0A2S4VVF9)
  uridine(34) in tRNA + acetyl-CoA + S-adenosyl-L-methionine + H2O = 5-(carboxymethyl)uridine(34) in tRNA + 5'-deoxyadenosine + L-methionine + CoA + 2 H(+) [RHEA:61020]
Other members. Genes: NCS6 (PSHT_15893, A0A2S4UCZ8), NCS6 (PSTT_14060, A0A2S4UPD0), PSHT_12391 (A0A2S4UWY0), URM1 (PSHT_09670, A0A2S4VF65), PSTT_07707 (A0A2S4VFC2), URM1 (PSTT_07502, A0A2S4VFU9), PSTT_04885 (A0A2S4VR47), PSTT_04881 (A0A2S4VR76), PSHT_06696 (A0A2S4W4Q3), PSHT_06703 (A0A2S4W4S1), PSHT_02059 (A0A2S4WJ48)
